# RNA biosynthesis > DNA-dependent RNA polymerase complexes > RNA polymerase I/II/III/IV/V shared components > subunit NRP-ABCDE6

Organism: Physcomitrium patens
Source: MapMan bin assignment (MapMan store resource 542)

Genes assigned to this bin (1):
- pp3c16_17050v3.1

Identifier: 15.1.6.1
Parent bin: RNA biosynthesis > DNA-dependent RNA polymerase complexes > RNA polymerase I/II/III/IV/V shared components
